DNA damage response > DNA-protein crosslink (DPC) repair > protein component peptidase (WSS1a)
Medicago truncatula, MapMan bin assignment (PLAZA 5.0)

Identifier: 14.10.2
Parent bin: DNA damage response > DNA-protein crosslink (DPC) repair

Genes assigned to this bin (2):
- Medtr2g105670
- Medtr3g058580
